# Amino acid metabolism > biosynthesis > pyruvate family > pyruvate-derived amino acids > acetolactate synthase complex > catalytic subunit

Organism: Anthoceros agrestis
Source: MapMan bin assignment (PLAZA 5.0)

Genes assigned to this bin (1):
- AagrBONN_evm.TU.Sc2ySwM_344.1740

Identifier: 4.1.3.2.1.1
Parent bin: Amino acid metabolism > biosynthesis > pyruvate family > pyruvate-derived amino acids > acetolactate synthase complex
